Chromatin organisation > post-translational histone modification > histone arginine methylation > histone methylase (PRMT1)
Cucumis sativus L., MapMan bin assignment (PLAZA 5.0)

Identifier: 12.3.4.1
Parent bin: Chromatin organisation > post-translational histone modification > histone arginine methylation

Genes assigned to this bin (2):
- CsaV3_1G040200
- CsaV3_UNG060470
